# DNA damage response > nucleotide excision repair (NER) > nucleotide excision > XPF-ERCC1 DNA repair endonuclease complex > scaffold component *(ERCC1)

Organism: Solanum tuberosum
Source: MapMan bin assignment (Mercator4 v7, UniTato)

Genes assigned to this bin (1):
- Soltu.DM.03G029690

Identifier: 13.7.3.1.2
Parent bin: DNA damage response > nucleotide excision repair (NER) > nucleotide excision > XPF-ERCC1 DNA repair endonuclease complex
